Pathway: RNA degradation - Acinetobacter chinensis
KEGG pathway achi03018
Organism: Acinetobacter chinensis (Prokaryotes > Bacteria > other Gammaproteobacteria > Acinetobacter)
Projected from a reference pathway through KEGG orthologs, so not all of it need apply to this organism.
Class: Genetic Information Processing > Folding, sorting and degradation

The correct processing, quality control and turnover of cellular RNA molecules are critical to many aspects in the expression of genetic information. In eukaryotes, two major pathways of mRNA decay exist and both pathways are initiated by poly(A) shortening of the mRNA. In the 5' to 3' pathway, this is followed by decapping which then permits the 5' to 3' exonucleolytic degradation of transcripts. In the 3' to 5' pathway, the exosome, a large multisubunit complex, plays a key role. The exosome exists in archaeal cells, too. In bacteria, endoribonuclease E, a key enzyme involved in RNA decay and processing, organizes a protein complex called degradosome. RNase E or R interacts with the phosphate-dependent exoribonuclease polynucleotide phosphorylase, DEAD-box helicases, and additional factors in the RNA-degrading complex.

## Genes
CDG60_03110: RNA pyrophosphohydrolase [K08311; EC 3.6.1.-]
CDG60_02935: Rne/Rng family ribonuclease [K08300; EC 3.1.26.12]
rhlB (CDG60_07750): ATP-dependent RNA helicase RhlB [K03732; EC 5.6.2.7]
CDG60_08130: phosphopyruvate hydratase [K01689; EC 4.2.1.11]
pnp (CDG60_02675): polyribonucleotide nucleotidyltransferase [K00962; EC 2.7.7.8]
rnr (CDG60_15775): ribonuclease R [K12573; EC 3.1.13.1]
rho (CDG60_14960): transcription termination factor Rho [K03628]
dnaK (CDG60_17950): molecular chaperone DnaK [K04043]
groL (CDG60_00345): chaperonin GroEL [K04077; EC 5.6.1.7]
groL (CDG60_05870): chaperonin GroEL [K04077; EC 5.6.1.7]
CDG60_10425: RNA chaperone Hfq [K03666]
ppk1 (CDG60_13220): polyphosphate kinase 1 [K00937; EC 2.7.4.1]
ppk1 (CDG60_17650): polyphosphate kinase 1 [K00937; EC 2.7.4.1]
pcnB (CDG60_15110): polynucleotide adenylyltransferase PcnB [K00970; EC 2.7.7.19]
